MapMan bin: Protein homeostasis > ubiquitin-proteasome system > membrane-associated protein degradation > chloroplast-associated protein degradation (CHLORAD) > protein retrotranslocase (SP2)
Species: Sequoiadendron giganteum
Database: MapMan bin assignment (PLAZA 5.0)
Identifier: 19.2.4.3.2
Parent bin: Protein homeostasis > ubiquitin-proteasome system > membrane-associated protein degradation > chloroplast-associated protein degradation (CHLORAD)

Genes assigned to this bin (1):
- SEGI_21098
